Circadian rhythm

Organism: Cannabis sativa
Source: Plant Reactome R-CSC-8933811; GO: circadian rhythm (GO:0007623)

Inferred computationally, by protein orthology, from the curated rice pathway; names of forms and residue numbers follow that pathway's proteins.

Steps (the source gives no order; links and order are inferred where one step's product is used by another):

Step 1. Expression of PRR95
Outputs: Homologues of PRR95
Location: nucleoplasm
Where:
  Homologues of PRR95 = any of LOC115705125, evm.TU.05.45
Leads to: step 2

Step 2. Expression of CCA1
Outputs: Homologues of CCA1
Location: nucleoplasm
Positive regulators: CK2 alpha:CK2 beta | PIF3:PHYA
Inhibited by: evm.TU.02.673 | Homologues of PRR95 | LOC115722085
Where:
  Homologues of CCA1 = any of evm.TU.02.1164, evm.TU.02.1170
  CK2 alpha:CK2 beta = complex of Homologues of CK2 beta, LOC115712906
  Homologues of CK2 beta = any of LOC115715879, LOC115710360
  PIF3:PHYA = complex of Ghost homologue of PIF3, evm.TU.06.1809
Leads to: step 4, step 3

Step 3. Phosphorylation of CCA1
Equation: Homologues of CCA1 + ATP => ADP + phosphorylated Homologues of CCA1
Location: nucleoplasm
Catalysed by: CK2 alpha:CK2 beta, protein serine/threonine kinase activity (EC 2.7.11.-)
Leads to: step 4

Step 4. Expression of PRR1/TOC1
Outputs: evm.TU.03.581
Location: nucleoplasm
Inhibited by: Homologues of CCA1
Leads to: step 5, step 6

Step 5. Expression of CHE
Outputs: LOC115722085
Location: nucleoplasm
Inhibited by: evm.TU.03.581
Leads to: step 2

Step 6. ubiquitin mediated degradation of TOC1
Inputs: evm.TU.03.581
Location: nucleoplasm
Inhibited by: ZTL:GI
Where:
  ZTL:GI = complex of evm.TU.08.158, Ghost homologue of OsGI

Step 7. conversion of active PHYA into inactive PHYA
Equation: evm.TU.06.1809 (active) => evm.TU.06.1809 (inactive)
Location: cytosol
Leads to: step 9, step 8

Step 8. conversion of inactive PHYA into active PHYA
Equation: evm.TU.06.1809 (inactive) => evm.TU.06.1809 (active)
Location: cytosol
Leads to: step 9, step 7

Step 9. translocation of PHYA from cytosol to nucleoplasm
Equation: evm.TU.06.1809 [cytosol] => evm.TU.06.1809 [nucleoplasm]

Step 10. conversion of active PHYB into inactive PHYB
Equation: evm.TU.07.342 (active) => evm.TU.07.342 (inactive)
Location: cytosol
Positive regulators: Far-red light
Where:
  Far-red light = photon
Leads to: step 12, step 11

Step 11. conversion of inactive PHYB into active PHYB
Equation: evm.TU.07.342 (inactive) => evm.TU.07.342 (active)
Location: cytosol
Positive regulators: Red light
Where:
  Red light = photon
Leads to: step 12, step 10

Step 12. translocation of PHYB from cytosol to nucleoplasm
Equation: evm.TU.07.342 [cytosol] => evm.TU.07.342 [nucleoplasm]

Step 13. Activation of CRY
Outputs: CRY
Location: nucleoplasm
Positive regulators: Blue light
Where:
  CRY = any of LOC115699248, evm.TU.07.32
  Blue light = photon
Leads to: step 14

Step 14. Formation of COP1:SPA1 complex
Equation: Homologues of COP1 + evm.TU.07.1852 => COP1:SPA1
Location: nucleoplasm
Inhibited by: CRY
Where:
  Homologues of COP1 = any of LOC115699438, LOC115707394
  COP1:SPA1 = complex of Homologues of COP1, evm.TU.07.1852
Leads to: step 15

Step 15. ubiquitin mediated degradation of HY5
Inputs: LOC115711038
Location: nucleoplasm
Inhibited by: COP1:SPA1

Members (19): LOC115699248, LOC115699438, LOC115705125, LOC115707394, LOC115710360, LOC115711038, LOC115712906, LOC115715879, LOC115722085, evm.TU.02.1164, evm.TU.02.1170, evm.TU.02.673, evm.TU.03.581, evm.TU.05.45, evm.TU.06.1809, evm.TU.07.1852, evm.TU.07.32, evm.TU.07.342, evm.TU.08.158